Organism: [Clostridium] leptum DSM 753. Proteins placed by automatic annotation (unreviewed entries).

Sub-pathway: S-adenosyl-L-methionine from L-methionine
Step 1 of 1: methionine adenosyltransferase (EC 2.5.1.6). Genes: metK (CH238_12150, A7VQE9), metK (CH238_07165, A7VUL3), metK (CH238_07690, A0A855A5S1)
  L-methionine + ATP + H2O = S-adenosyl-L-methionine + phosphate + diphosphate [RHEA:21080]

Pathway: S-adenosyl-L-methionine biosynthesis (amino-acid biosynthesis) in [Clostridium] leptum DSM 753.
